Tricarboxylic acid cycle in Trichoderma parareesei

Class: Carbohydrate metabolism. Proteins placed by automatic annotation (unreviewed entries).

Sub-pathway: succinate from succinyl-CoA (ligase route)
Step 1 of 1: succinate--CoA ligase (ADP-forming) (EC 6.2.1.5). Genes: A9Z42_0043970 (A0A2H2ZL84), A9Z42_0042840 (A0A2H2ZUW8)
  succinate + ATP + CoA = succinyl-CoA + ADP + phosphate [RHEA:17661]

Sub-pathway: fumarate from succinate (eukaryal route)
Step 1 of 1: succinate dehydrogenase (EC 1.3.5.1). Genes: A9Z42_0039720 (A0A2H2Z7X6), A9Z42_0054210 (A0A2H2ZC97)
  a quinone + succinate = fumarate + a quinol [RHEA:40523]
